N-acetylneuraminate degradation in Poecile atricapillus

Class: Amino-sugar metabolism. Proteins placed by automatic annotation (unreviewed entries).

Sub-pathway: D-fructose 6-phosphate from N-acetylneuraminate
Step 4 of 5: N-acetylglucosamine-6-phosphate deacetylase (EC 3.5.1.25). Genes: Amdhd2 (POEATR_R01414, A0A7K7R1G6)
  N-acetyl-D-glucosamine 6-phosphate + H2O = D-glucosamine 6-phosphate + acetate [RHEA:22936]
